Clusters of the STRING functional association network
Organism: Eremothecium gossypii ATCC 10895

Subtilase family, and Mannose binding: AGOS_ADR324W, AGOS_ACR012C, ASR1, AGOS_ABL203W, AGOS_AAR069W
CAP domain, and Mating: AGOS_AGR240W, AGOS_AFR700W, AGOS_AFL062W, AGOS_AAL178W, AGOS_AAL179W
Mixed, incl. Glucosidase activity, and Carbohydrate kinase, FGGY: AGOS_AGR386C, AGOS_AGR321W, AGOS_AGR092W, AGOS_AGR041C, AGOS_AGL153C, AGOS_AFR560W, AGOS_AFL167C, AGOS_AER428W, AGOS_ADR259W, AGOS_ADL043C, AGOS_ADL360C, AGOS_ACL030C, AGOS_ACL038C, AGOS_ABL101C, AGOS_AAR176C
Mixed, incl. Carbohydrate kinase, FGGY, and Glycoside hydrolase family 63: AGOS_AGR386C, AGOS_AGR321W, AGOS_AGR092W, AGOS_AFR560W, AGOS_AFL167C, AGOS_AER428W, AGOS_ADL360C, AGOS_ACL038C, AGOS_ABL101C, AGOS_AAR176C
Mixed, incl. Carbohydrate kinase, FGGY, and Glycoside hydrolase family 63: AGOS_AGR092W, AGOS_AFL167C, AGOS_ADL360C, AGOS_ACL038C, AGOS_ABL101C
Mediator complex: NUT1, MED4, SRB6, AGOS_AGL178W, SRB8, SSN3, ROX3, PGD1, CSE2, SSN2, AGOS_AER291C, MED2, MED8, NUT2, MED11, MED7, SSN8, ATG11, MED1, GAL11, AGOS_ACL079C, RGR1, SRB4, SIN4, SOH1, SRB5, SRB7, MED6, SRB2
Membrane protein SUR7/Rim9-like, fungi, and 10TM putative phosphate transporter, extracellular tail: AGOS_AGR146W, AGOS_AFR368C, AGOS_AER030C, AGOS_AEL303C, AGOS_ABL156C
Mediator complex: NUT1, MED4, SRB6, SRB8, SSN3, ROX3, PGD1, CSE2, SSN2, MED2, NUT2, MED11, MED7, SSN8, MED1, RGR1, SRB4, SIN4, SOH1, SRB5, SRB7, MED6, SRB2
Mixed, incl. TLDc domain, and Phosphorus-oxygen lyase activity: AGOS_AGL198W, OXR1, SVF1, AGOS_ADL119W, RNY1, AGOS_ACL137C
Mediator complex: SRB6, SRB8, SSN3, ROX3, CSE2, SSN2, NUT2, MED11, MED7, SSN8, RGR1, SRB4, SOH1, SRB5, SRB7, MED6, SRB2
N-Glycan biosynthesis, and Translocon complex: AGOS_AGR293C, AGOS_AGR210C, AGOS_AGR178W, AGOS_AGR157C, ALG13, ALG14, ALG3, AGOS_AFR695C, AGOS_AFR613C, MPG1, SEC61, AGOS_AFR491W, AGOS_AFR483C, AGOS_AFR241W, RFT1, AGOS_AFL037W, ALG2, AGOS_AFL133C, AGOS_AER413C, AGOS_AER330W, AGOS_AER165W, AGOS_AEL275C, AGOS_ADR364W, AGOS_ADR279C, AGOS_ADR268W, ALG8, AGOS_ADL003C, AGOS_ADL073W, ALG10, ALG11, AGOS_ADL261C, ALG1, AGOS_ADL390W, AGOS_ACR290W, AGOS_ACR234C, AGOS_ACR213W, AGOS_ACR004W, AGOS_ACL186W, AGOS_ABR236W, SEC62, AGOS_ABR051C, AGOS_ABL085W, AGOS_ABL170C, AGOS_ABL185C, AGOS_AAR173C, AGOS_AAR062C, AGOS_AAR043C, AGOS_AAL002W, AGOS_AAL050W, AGOS_AAL103W, AGOS_AAL170W
N-Glycan biosynthesis, and Translocon complex: AGOS_AGR293C, AGOS_AGR210C, AGOS_AGR178W, AGOS_AGR157C, ALG13, ALG14, ALG3, AGOS_AFR613C, MPG1, SEC61, AGOS_AFR491W, AGOS_AFR483C, AGOS_AFR241W, RFT1, AGOS_AFL037W, ALG2, AGOS_AFL133C, AGOS_AER413C, AGOS_AER330W, AGOS_AEL275C, AGOS_ADR364W, AGOS_ADR268W, ALG8, AGOS_ADL003C, AGOS_ADL073W, ALG10, ALG11, AGOS_ADL261C, ALG1, AGOS_ACR234C, AGOS_ACR004W, AGOS_ACL186W, AGOS_ABR236W, SEC62, AGOS_ABR051C, AGOS_ABL170C, AGOS_ABL185C, AGOS_AAR173C, AGOS_AAR062C, AGOS_AAR043C, AGOS_AAL103W, AGOS_AAL170W
Translocon complex, and Oligosaccharyltransferase complex: AGOS_AGR293C, AGOS_AGR210C, AGOS_AGR178W, AGOS_AGR157C, AGOS_AFR613C, SEC61, AGOS_AFR491W, AGOS_AFR483C, AGOS_AFR241W, AGOS_AER413C, AGOS_AER330W, AGOS_ADR364W, AGOS_ADR268W, AGOS_ADL003C, ALG10, AGOS_ADL261C, AGOS_ACR234C, SEC62, AGOS_ABL170C, AGOS_AAR173C, AGOS_AAR062C, AGOS_AAL103W, AGOS_AAL170W
Oligosaccharyltransferase complex, and N-glycan processing: AGOS_AGR178W, AGOS_AFR491W, AGOS_AFR483C, AGOS_AFR241W, AGOS_AER413C, AGOS_AER330W, AGOS_ADR364W, AGOS_ADR268W, AGOS_ADL003C, ALG10, AGOS_ADL261C, AGOS_ABL170C, AGOS_AAR173C, AGOS_AAL170W
Oligosaccharyltransferase complex: AGOS_AFR491W, AGOS_AER413C, AGOS_AER330W, AGOS_ADR268W, AGOS_ADL003C, AGOS_ADL261C, AGOS_AAL170W
Core mediator complex: ROX3, NUT2, MED7, RGR1, SRB4, SOH1, SRB5, SRB7, MED6, SRB2
Translocon complex: AGOS_AGR293C, AGOS_AGR210C, AGOS_AGR157C, AGOS_AFR613C, SEC61, AGOS_ACR234C, SEC62, AGOS_AAL103W
Oligosaccharide-lipid intermediate biosynthetic process, and Synthesis of GDP-mannose: ALG13, ALG14, ALG3, MPG1, AGOS_AFL037W, ALG2, AGOS_AFL133C, AGOS_AEL275C, ALG8, AGOS_ADL073W, ALG11, ALG1, AGOS_ACR004W, AGOS_ACL186W, AGOS_ABR236W, AGOS_ABR051C, AGOS_ABL185C, AGOS_AAR043C
Oligosaccharide-lipid intermediate biosynthetic process: ALG13, ALG14, ALG3, AGOS_AFL037W, ALG2, AGOS_AFL133C, ALG8, ALG11, ALG1, AGOS_ACR004W, AGOS_ABL185C, AGOS_AAR043C
UDP-N-acetylglucosamine transferase complex, and Glycosyl transferase, family 1: ALG13, ALG14, AGOS_AFL037W, ALG2, ALG11, ALG1
Core mediator complex: NUT2, MED7, SRB4, SOH1, MED6
Oligosaccharide-lipid intermediate biosynthetic process: ALG3, AGOS_AFL133C, ALG8, AGOS_ACR004W, AGOS_ABL185C, AGOS_AAR043C
MIR motif: AGOS_AFR695C, AGOS_ADR279C, AGOS_ACR290W, AGOS_ABL085W, AGOS_AAL050W
GPI anchor metabolic process: GPI13, AGOS_AGR087C, AGOS_AGL131W, PBN1, AGOS_AFR678C, BST1, SMP3, GWT1, GPI19, GPI18, AGOS_AEL043W, MCD4, LAS21, AGOS_AEL247W, AGOS_AEL273C, AGOS_ADR333C, AGOS_ADR299W, AGOS_ADR180C, AGOS_ADL110W, AGOS_ADL220C, GPI10, GPI14, AGOS_ACL142W, ERI1, AGOS_ABL120W, GPI11, AGOS_AAL108C
Glycosylphosphatidylinositol (GPI)-anchor biosynthesis: GPI13, AGOS_AGR087C, PBN1, BST1, SMP3, GPI19, GPI18, MCD4, LAS21, AGOS_AEL247W, AGOS_AEL273C, AGOS_ADR333C, AGOS_ADR299W, AGOS_ADR180C, AGOS_ADL220C, GPI10, GPI14, AGOS_ACL142W, ERI1, AGOS_ABL120W, GPI11, AGOS_AAL108C
Glycosylphosphatidylinositol (GPI)-anchor biosynthesis: GPI13, AGOS_AGR087C, PBN1, BST1, SMP3, GPI18, MCD4, LAS21, AGOS_AEL273C, AGOS_ADR333C, AGOS_ADR299W, AGOS_ADR180C, GPI10, GPI14, GPI11
GPI-anchor biosynthesis: PBN1, GPI18, MCD4, LAS21, GPI10, GPI14, GPI11
Caspase complex: AGOS_AGR087C, AGOS_AEL273C, AGOS_ADR333C, AGOS_ADR299W, AGOS_ADR180C
glycosylphosphatidylinositol-N-acetylglucosaminyltransferase (GPI-GnT) complex: GPI19, AGOS_AEL247W, AGOS_ADL220C, AGOS_ACL142W, AGOS_AAL108C
EMC complex: AGOS_AFR720W, AGOS_AFR429C, AGOS_AFR249W, AGOS_ACR173W, AGOS_AAL151C
Mixed, incl. Nucleotide-sugar transmembrane transport, and Nonaspanin (TM9SF): AGOS_AGR097W, AGOS_AGL047C, AGOS_AGL295C, AGOS_AFR543C, AGOS_AFR462C, VRG4, AGOS_AFR073C, HUT1, AGOS_AER331C, AGOS_AER274W, AGOS_AEL257W, AGOS_ADR104C, AGOS_ABR085C
Nucleotide-sugar transmembrane transport, and Sugar phosphate transporter domain: AGOS_AGL047C, AGOS_AFR543C, AGOS_AFR462C, VRG4, HUT1, AGOS_AER331C
Mixed, incl. Monocarboxylic acid transmembrane transporter activity, and HotDog domain superfamily: AGOS_AGL230C, AGOS_AGL278C, AGOS_AGL311C, AGOS_AFR726W, AGOS_AFR676C, AGOS_AFR333W, AGOS_AFR146W, AGOS_AFL074C, AGOS_AER418C, AGOS_AER339C, AGOS_AER224W, AGOS_AER192W, AGOS_AEL210C, AGOS_ADL264C, AGOS_ADL386W, AGOS_ACL122W, AGOS_ABR172W, AGOS_ABL210C, AGOS_AAR192C, AGOS_AAR124C
Mixed, incl. Lactate transport, and Acyltransferase ChoActase/COT/CPT: AGOS_AGL311C, AGOS_AFR333W, AGOS_AFR146W, AGOS_AER339C, AGOS_AER224W, AGOS_AER192W, AGOS_ADL264C, AGOS_ABR172W, AGOS_ABL210C, AGOS_AAR192C, AGOS_AAR124C
Acyltransferase ChoActase/COT/CPT, and Carnitine transport: AGOS_AGL311C, AGOS_AER224W, AGOS_ADL264C, AGOS_ABR172W, AGOS_AAR124C
HotDog domain superfamily: AGOS_AGL230C, AGOS_AGL278C, AGOS_AER418C, AGOS_ADL386W, AGOS_ACL122W
Mixed, incl. tRNA threonylcarbamoyladenosine metabolic process, and Wybutosine metabolic process: BUD32, AGOS_AGL045W, AGOS_AGL081W, AGOS_AFR451C, SKG1, PCC1, AGOS_AFR265C, AGOS_AFL099W, QRI7, AGOS_AEL004W, GON7, AGOS_AEL300C, KAE1, PPM2, AGOS_ADL199W, CGI121, AGOS_ABR069W, AGOS_ABL082C, TRM5, AGOS_AAL122C
Wybutosine metabolic process, and RMND1/Sif2-Sif3/Mrx10, DUF155: AGOS_AGL045W, AGOS_AFR451C, AGOS_AFR265C, AGOS_AFL099W, AGOS_AEL004W, PPM2, AGOS_ADL199W, AGOS_ABR069W, TRM5, AGOS_AAL122C
Wybutosine metabolic process: AGOS_AGL045W, AGOS_AFL099W, PPM2, AGOS_ADL199W, TRM5
tRNA threonylcarbamoyladenosine modification, and EKC/KEOPS complex: BUD32, QRI7, GON7, AGOS_AEL300C, KAE1, CGI121
